Organism: Mus musculus (translated from human by orthology)
Evidence: text mining, prediction, high-throughput screens or automatic expansion of pathway diagrams; not curated as such by hand

Text-mined or predicted regulation:
[this gene product] ([this gene product]) induces transcription of [this gene product] [ExTRI; PMID 15305379, 19887649, 22024429, 22485150, 23063684, 23697635, 24119295]
Arnt (Aryl hydrocarbon receptor nuclear translocator) induces transcription of [this gene product] [ExTRI; PMID 15270719]
Cebpb (CCAAT/enhancer-binding protein beta) induces transcription of [this gene product] [ExTRI; PMID 19324970]
Egr1 (Early growth response protein 1) regulates transcription of [this gene product] [PAZAR, DoRothEA confidence D; PMID 20690147]
Esr1 (Estrogen receptor) induces transcription of [this gene product] [ExTRI, PAZAR, DoRothEA confidence D; PMID 24119295]
Foxn1 (Forkhead box protein N1) induces transcription of [this gene product] [ExTRI; PMID 23922987]
Transcription factors without a cited paper, each regulates transcription of [this gene product]: Bmal1, Smad4 [ARACNe-GTEx, KEGG, DoRothEA confidence D]; Cebpa, Ctcf, E2f1, E2f4, Ets1, Fos, Foxa1, Gata2, Gata3, Hnf4a, Mitf, Prdm14, Runx1, Sox2, Spi1, Stat1, Tal1, Tfap2c, Tp53 [PAZAR, DoRothEA confidence D]; Foxp2 [JASPAR, ReMap, DoRothEA confidence C]; Myb, Nanog, Sox13, Tbx21, Tcf7, Zhx2 [ReMap, DoRothEA confidence D]; Pou2f1 [ARACNe-GTEx, ReMap, DoRothEA confidence C]

Target: Rora
Identifier: P51448
Protein name: Nuclear receptor ROR-alpha